EMBL GEMs Marinobacterium profundum PAMC 27536: Methylglyoxal Metabolism
Organism: Marinobacterium profundum PAMC 27536
5 reactions and 8 genes.
The model file names no subsystems; reactions are grouped by the subsystem or pathway that their identifiers have in BiGG, VMH, KEGG or MetaCyc, so a group may be only a fragment of its pathway.

- H+ + D-Lactaldehyde + NADH <=> (R)-Propane-1,2-diol + NAD+ in the cytosol. Lacaldehyde reductase (R-propane-1,2-diol forming) (EC 1.1.1.77), encoded by WP_067291650.1.
- Dihydroxyacetone phosphate => Methylglyoxal + Phosphate in the cytosol. Methylglyoxal synthase (EC 4.2.3.3), encoded by WP_067298315.1 (can also be spontaneous).
- H+ + Methylglyoxal + NADPH => Acetol + NADP+ in the cytosol. Aldose reductase (methylglyoxal) (EC 1.1.1.-), encoded by WP_067295290.1 or WP_067295385.1.
- Reduced glutathione + Methylglyoxal => (R)-S-Lactoylglutathione in the cytosol. Lactoylglutathione lyase (EC 4.4.1.5), encoded by WP_067287331.1 or WP_067295396.1.
- H2O + (R)-S-Lactoylglutathione => Reduced glutathione + H+ + D-Lactate in the cytosol. Hydroxyacylglutathione hydrolase (EC 3.1.2.6), encoded by WP_067292265.1 or WP_067294889.1.

Genes: WP_067295290.1, WP_067295385.1, WP_067292265.1, WP_067294889.1, WP_067291650.1, WP_067287331.1, WP_067295396.1, WP_067298315.1